Folate biosynthesis in uncultured Gardnerella sp.
Subsystem of 293424.21 (emmamglass/bacterialvaginosis_interactions), a genome-scale metabolic model of uncultured Gardnerella sp.. It holds 7 reactions and 3 genes.
The model file names no subsystems; reactions are grouped by the subsystem or pathway that their identifiers have in BiGG, VMH, KEGG or MetaCyc, so a group may be only a fragment of its pathway.
Identifiers like gha:NCTC10459_00851 are KEGG genes, often of other species, which seem to stand in for this genome's matching genes.

reaction | equation | compartment | EC | gene rule | PMID
Gtp 8,9-Hydrolase | H2O + GTP => Formamidopyrimidine nucleoside triphosphate + H+ | cytosol | 3.5.4.16 | gha:NCTC10459_00851 | -
Formamidopyrimidine Nucleoside Triphosphate Amidohydrolase | H2O + Formamidopyrimidine nucleoside triphosphate <=> Formate + 2,5-Diaminopyrimidine nucleoside triphosphate + H+ | cytosol | 3.5.4.16 | gha:NCTC10459_00851 | -
2,5-Diaminopyrimidine Nucleoside Triphosphate Mutase | 2,5-Diaminopyrimidine nucleoside triphosphate <=> 2,5-Diamino-6-(5'-triphosphoryl-3',4'-trihydroxy-2'-oxopentyl)- amino-4-oxopyrimidine | cytosol | 3.5.4.16 | gha:NCTC10459_00851 | -
2-Amino-4-Hydroxy-6-(Erythro-1,2,3-Trihydroxypropyl) Dihydropteridine Triphosphate Hydrolase | 2,5-Diamino-6-(5'-triphosphoryl-3',4'-trihydroxy-2'-oxopentyl)- amino-4-oxopyrimidine => 7,8-Dihydroneopterin 3'-triphosphate + H2O | cytosol | 3.5.4.16 | gha:NCTC10459_00851 | -
2-Amino-4-Hydroxy-6-(Erythro-1,2,3-Trihydroxypropyl) Dihydropteridine Triphosphate Phosphohydrolase (Alkaline Optimum) | 3 H2O + 7,8-Dihydroneopterin 3'-triphosphate => Dihydroneopterin + 3 Phosphate + 2 H+ | cytosol | 3.1.3.1 | pmo:Pmob_1448 | -
2-Amino-4-hydroxy-6-hydroxymethyl-7,8-dihydropteridine:4- | ABEE + 6-hydroxymethyl dihydropterin <=> H2O + Dihydropteroate | cytosol | 2.5.1.15 | - | -
7,8-dihydrofolate synthetase | Dihydropteroate + ATP + L-Glutamate => ADP + Phosphate + H+ + Dihydrofolate | cytosol | 6.3.2.12, 6.3.2.17 | lrr:N134_02680 | -

Genes: gha:NCTC10459_00851, lrr:N134_02680, pmo:Pmob_1448